Carbon fixation in photosynthetic organisms - Peribacillus psychrosaccharolyticus
KEGG pathway ppsr00710
Organism: Peribacillus psychrosaccharolyticus (Prokaryotes > Bacteria > Bacilli > Peribacillus)
The steps and any description are KEGG's general ones. This genome's genes are matched to them by orthology.
Class: Metabolism > Energy metabolism

Reductive pentose phosphate cycle (Calvin cycle) (module M00165, partly present):
1) CO2 + D-Ribulose 1,5-bisphosphate => 3-Phospho-D-glycerate. Reaction R00024. No gene is listed for this step.
2) 3-Phospho-D-glycerate => 3-Phospho-D-glyceroyl phosphate. ATP + 3-Phospho-D-glycerate <=> ADP + 3-Phospho-D-glyceroyl phosphate (R01512, EC 2.7.2.3). Catalysed by phosphoglycerate kinase: I6J18_16470.
3) 3-Phospho-D-glyceroyl phosphate => D-Glyceraldehyde 3-phosphate. D-Glyceraldehyde 3-phosphate + Orthophosphate + NAD+ <=> 3-Phospho-D-glyceroyl phosphate + NADH + H+ (R01061, EC 1.2.1.12, 1.2.1.59). Catalysed by glyceraldehyde 3-phosphate dehydrogenase (phosphorylating): gap (I6J18_16465); glyceraldehyde-3-phosphate dehydrogenase (NAD(P)+) (phosphorylating): I6J18_18640. Alternatively: D-Glyceraldehyde 3-phosphate + Orthophosphate + NADP+ <=> 3-Phospho-D-glyceroyl phosphate + NADPH + H+ (R01063, EC 1.2.1.59). Catalysed by glyceraldehyde-3-phosphate dehydrogenase (NAD(P)+) (phosphorylating): I6J18_18640.
4) D-Glyceraldehyde 3-phosphate <=> Glycerone phosphate (R01015, EC 5.3.1.1). Catalysed by triosephosphate isomerase (TIM): I6J18_16475.
5) D-Glyceraldehyde 3-phosphate + Glycerone phosphate => D-Fructose 1,6-bisphosphate. D-Fructose 1,6-bisphosphate <=> Glycerone phosphate + D-Glyceraldehyde 3-phosphate (R01068, EC 4.1.2.13). Catalysed by fructose-bisphosphate aldolase, class II: I6J18_15495.
6) D-Fructose 1,6-bisphosphate => D-Fructose 6-phosphate. D-Fructose 1,6-bisphosphate + H2O <=> D-Fructose 6-phosphate + Orthophosphate (R00762, EC 3.1.3.11). Catalysed by fructose-1,6-bisphosphatase III: I6J18_05125.
7) D-Fructose 6-phosphate + D-Glyceraldehyde 3-phosphate <=> D-Erythrose 4-phosphate + D-Xylulose 5-phosphate (R01067, EC 2.2.1.1). Catalysed by transketolase: I6J18_01740, I6J18_01745, tkt (I6J18_05815).
8) D-Erythrose 4-phosphate + Glycerone phosphate => Sedoheptulose 1,7-bisphosphate. Sedoheptulose 1,7-bisphosphate <=> Glycerone phosphate + D-Erythrose 4-phosphate (R01829, EC 4.1.2.13). Catalysed by fructose-bisphosphate aldolase, class II: I6J18_15495.
9) From the product of step 7: D-Erythrose 4-phosphate + D-Fructose 6-phosphate => Sedoheptulose 7-phosphate + D-Glyceraldehyde 3-phosphate. Sedoheptulose 7-phosphate + D-Glyceraldehyde 3-phosphate <=> D-Erythrose 4-phosphate + D-Fructose 6-phosphate (R08575, EC 2.2.1.2). Catalysed by transaldolase: fsa (I6J18_15500).
10) From the product of step 8: Sedoheptulose 1,7-bisphosphate => Sedoheptulose 7-phosphate. Reaction R01845. No gene is listed for this step.
11) Sedoheptulose 7-phosphate + D-Glyceraldehyde 3-phosphate <=> D-Ribose 5-phosphate + D-Xylulose 5-phosphate (R01641, EC 2.2.1.1). Catalysed by transketolase: I6J18_01740, I6J18_01745, tkt.
12) D-Ribose 5-phosphate <=> D-Ribulose 5-phosphate (R01056, EC 5.3.1.6). Catalysed by ribose 5-phosphate isomerase B: rpiB (I6J18_15575).
13) From the product of step 11: D-Xylulose 5-phosphate => D-Ribulose 5-phosphate. D-Ribulose 5-phosphate <=> D-Xylulose 5-phosphate (R01529, EC 5.1.3.1). Catalysed by ribulose-phosphate 3-epimerase: I6J18_06930.
14) D-Ribulose 5-phosphate => D-Ribulose 1,5-bisphosphate. Reaction R01523. No gene is listed for this step.

Further reactions:
  Oxaloacetate => (S)-Malate. (S)-Malate + NAD+ <=> Oxaloacetate + NADH + H+ (R00342, EC 1.1.1.37). Catalysed by malate dehydrogenase: mdh (I6J18_18590).
  Oxaloacetate => Phosphoenolpyruvate. ATP + Oxaloacetate <=> ADP + Phosphoenolpyruvate + CO2 (R00341, EC 4.1.1.49). Catalysed by phosphoenolpyruvate carboxykinase (ATP): pckA (I6J18_17940).
